Two-component system - Streptomyces davaonensis
KEGG pathway sdv02020
Organism: Streptomyces davaonensis (Prokaryotes > Bacteria > Actinomycetota > Streptomyces)
Derived from the reference map by orthology, which does not show that the pathway is active here.
Class: Environmental Information Processing > Signal transduction

## Interactions and regulation (reference wiring, genes placed by orthology)
- BN159_0528 [narL] induces expression of narG, narH, BN159_1902 [narJ] and narX.
- Orthophosphate is linked to BN159_4841 [senX3] (relation type not given).
- BN159_4841 [senX3] activates regX3 by phosphorylation.
- regX3 induces expression of BN159_6130 [pstS]/BN159_4769 [pstS]/BN159_4183 [pstS] and BN159_4841 [senX3].
- Potassium cation activates kdpD1/kdpD3.
- kdpD1/kdpD3 activates kdpE1/kdpE3 by phosphorylation.
- kdpE1/kdpE3 induces expression of kdpA, kdpB and kdpC.
- BN159_4690 [desK]/BN159_6092 [desK] activates BN159_4689 [desR]/BN159_6091 [desR] by phosphorylation.
- BN159_4790 [mprB]/BN159_3947 [mprB] activates mprA5/mprA1 by phosphorylation.
- mprA5/mprA1 induces expression of BN159_3261 [pepD]/BN159_4628 [pepD]/BN159_4793 [pepD].
- resD induces expression of BN159_6560 [COX15].
- afsQ2 group (afsQ2, BN159_1520 [mtrB], BN159_4317 [mtrB], BN159_5281 [mtrB]) activates mtrA/BN159_8297 [mtrA] by phosphorylation.
- mtrA/BN159_8297 [mtrA] induces expression of dnaA.
- glnD activates glnB/glnB2.
- BN159_0591 [vanSAc] activates cutR3 by phosphorylation.
- cutR3 induces expression of BN159_6178 [vanJ]/BN159_0594 [vanJ] and BN159_0593 [vanY].

## Genes
- pld (BN159_6375): Phospholipase D [K01113; EC 3.1.3.1]
- phoD3 (BN159_6142): Alkaline phosphatase D [K01113; EC 3.1.3.1]
- phoD1 (BN159_5699): Alkaline phosphatase D [K01113; EC 3.1.3.1]
- BN159_7316: alkaline phosphatase [K01113; EC 3.1.3.1]
- BN159_4841: phosphate regulon sensor kinase PhoR [K07768; EC 2.7.13.3]
- regX3 (BN159_4842): Sensory transduction protein regX3 [K07776]
- BN159_6130: phosphate binding protein [K02040]
- BN159_4769: phosphate ABC transporter [K02040]
- BN159_4183: phosphate binding ABC transporter [K02040]
- BN159_8298: sensor histidine kinase [K07642; EC 2.7.13.3]
- whiG (BN159_2788): RNA polymerase sigma factor whiG [K02405]
- kdpD1 (BN159_2584): Sensor protein kdpD [K07646; EC 2.7.13.3]
- kdpD3 (BN159_7227): Sensor protein kdpD [K07646; EC 2.7.13.3]
- kdpE1 (BN159_2583): KDP operon transcriptional regulatory protein kdpE [K07667]
- kdpE3 (BN159_7226): KDP operon transcriptional regulatory protein kdpE [K07667]
- kdpA (BN159_7223): Potassium-transporting ATPase A chain [K01546]
- kdpB (BN159_7224): Potassium-transporting ATPase B chain [K01547; EC 7.2.2.6]
- kdpC (BN159_7225): Potassium-transporting ATPase C chain [K01548]
- BN159_7532: putative 52 [K07793]
- BN159_7533: integral membrane protein [K07794]
- BN159_7534: secreted protein [K07795]
- resD (BN159_2306): Transcriptional regulatory protein resD [K07775]
- BN159_6560: integral membrane transporter [K02259; EC 1.17.99.9]
- BN159_4790: two-component system sensor kinase [K07653; EC 2.7.13.3]
- BN159_3947: two-component system sensor kinase [K07653; EC 2.7.13.3]
- mprA5 (BN159_4791): Response regulator mprA [K07669]
- mprA1 (BN159_3948): Response regulator mprA [K07669]
- BN159_3261: protease [K08372; EC 3.4.21.-]
- BN159_4628: protease [K08372; EC 3.4.21.-]
- BN159_4793: protease [K08372; EC 3.4.21.-]
- afsQ2 (BN159_3494): Signal transduction histidine-protein kinase AfsQ2 [K07654; EC 2.7.13.3]
- BN159_1520: two-component system sensor kinase [K07654; EC 2.7.13.3]
- BN159_4317: putative two-component system sensor kinase [K07654; EC 2.7.13.3]
- BN159_5281: two-component system histidine kinase [K07654; EC 2.7.13.3]
- mtrA (BN159_5280): DNA-binding response regulator mtrA [K07670]
- BN159_8297: phosphate regulon transcriptional regulatory protein PhoB [K07670]
- dnaA (BN159_4525): Chromosomal replication initiator protein dnaA [K02313]
- BN159_0591: VanSst [K18351; EC 2.7.13.3]
- cutR3 (BN159_0592): Transcriptional regulatory protein CutR [K18352]
- BN159_0593: D [K07260; EC 3.4.17.14]
- BN159_6178: hypothetical protein [K18353]
- BN159_0594: hypothetical protein [K18353]
- BN159_7742: lantibiotic dehydratase-like protein [K20483; EC 3.13.2.4]
- BN159_7741: lanthionine synthetase C-like protein [K20484; EC 3.13.2.4]
- BN159_1954: citrate (Pro-3S)-lyase [K01644; EC 4.1.3.34]
- BN159_6410: citrate (Pro-3S)-lyase [K01644; EC 4.1.3.34]
- BN159_3104: NAD-dependent malic enzyme [K00027; EC 1.1.1.38]
- BN159_5336: NAD-dependent malic enzyme [K00027; EC 1.1.1.38]
- BN159_0528: LuxR family two component transcriptional regulator [K07684]
- narG (BN159_1900): Nitrate reductase alpha subunit [K00370; EC 1.7.5.1, 1.7.99.-]
- narH (BN159_1901): Nitrate reductase beta chain [K00371; EC 1.7.5.1, 1.7.99.-]
- narX (BN159_1903): Nitrate reductase-like protein narX [K00374; EC 1.7.5.1, 1.7.99.-]
- BN159_1902: nitrate reductase delta chain NarJ [K00373]
- BN159_2664: two-component system sensor kinase [K07675; EC 2.7.13.3]
- BN159_4690: two component sensor kinase [K07778; EC 2.7.13.3]
- BN159_6092: two-component sensor kinase [K07778; EC 2.7.13.3]
- BN159_4689: two-component system response regulator [K07693]
- BN159_6091: two-component system response regulator [K07693]
- devR1 (BN159_8107): Transcriptional regulatory protein devR (dosR) [K07695]
- devR3 (BN159_8122): Transcriptional regulatory protein devR (dosR) [K07695]
- glnD (BN159_2807): [Protein-PII] uridylyltransferase [K00990; EC 2.7.7.59]
- glnB (BN159_2808): nitrogen regulatory protein P-II [K04751]
- glnB2 (BN159_5763): nitrogen regulatory protein P-II [K04751]
- BN159_1564: glutamine synthetase [K01915; EC 6.3.1.2]
- glnA1 (BN159_6185): putative glutamine synthetase 2 [K01915; EC 6.3.1.2]
- glnII (BN159_6216): Glutamine synthetase 2 [K01915; EC 6.3.1.2]
- glnA3 (BN159_6229): Glutamine synthetase [K01915; EC 6.3.1.2]
- BN159_6970: glutamine synthetase [K01915; EC 6.3.1.2]
- fadA1 (BN159_1690): putative acyltransferase [K00626; EC 2.3.1.9]
- thlA1 (BN159_1372): Acetyl-CoA acetyltransferase [K00626; EC 2.3.1.9]
- BN159_3016: putative acetyl-CoA acetyltransferase [K00626; EC 2.3.1.9]
- thlA3 (BN159_5199): Acetyl-CoA acetyltransferase [K00626; EC 2.3.1.9]
- pcaF3 (BN159_6433): Beta-ketoadipyl-CoA thiolase [K00626; EC 2.3.1.9]
- BN159_8183: acetyl-CoA acetyltransferase [K00626; EC 2.3.1.9]
- phaA (BN159_6032): Acetyl-CoA acetyltransferase [K00626; EC 2.3.1.9]
- dctA2 (BN159_2974): C4-dicarboxylate transport protein 2 [K11103]
- BN159_0908: NADH ubiquinone oxidoreductase [K06282; EC 1.12.99.6]
- BN159_0909: hydrogen:quinone oxidoreductase [K06281; EC 1.12.99.6]
- BN159_1287: TRAP dicarboxylate transporter-DctP subunit [K11688]
- BN159_4141: transcriptional regulator [K10914]
- BN159_6591: hypothetical protein [K10914]
- glsA (BN159_8057): Glutaminase [K01425; EC 3.5.1.2]
- BN159_2554: secreted glycosyl hydrolase [K08738]
- cydA (BN159_4583): Cytochrome d ubiquinol oxidase subunit 1 [K00425; EC 7.1.1.7]
- cydB (BN159_4584): Cytochrome d ubiquinol oxidase subunit 2 [K00426; EC 7.1.1.7]
- ptpA (BN159_4568): Low molecular weight protein-tyrosine-phosphatase [K25307; EC 3.1.3.48]
- BN159_3048: low molecular weight protein tyrosine phosphatase [K25307; EC 3.1.3.48]
- mnaA (BN159_6421): UDP-N-acetylglucosamine 2-epimerase [K01791; EC 5.1.3.14]
- BN159_6623: secreted pectinesterase [K01051; EC 3.1.1.11]
- BN159_6624: pectinesterase [K01051; EC 3.1.1.11]
- BN159_1272: chitosanase II [K01179; EC 3.2.1.4]
- BN159_2998: putative secreted endoglucanase [K01179; EC 3.2.1.4]
- casA (BN159_7136): Endoglucanase 1 [K01179; EC 3.2.1.4]
- BN159_5433: secreted endoglucanase [K01179; EC 3.2.1.4]
- cel1 (BN159_1058): Cellulase 1 [K01179; EC 3.2.1.4]
- celB1 (BN159_0466): Endoglucanase B [K01179; EC 3.2.1.4]
- BN159_2662: cellulase [K01179; EC 3.2.1.4]
- guxA2 (BN159_1886): cellulose 1,4-beta-cellobiosidase [K19668; EC 3.2.1.91]
